IFNA14
Organism: Pan troglodytes

Receptors in cell-cell communication lists:
IFNAR1: listed by ConnectomeDB2025; inferred from the human pair; PMID 21856167
IFNAR2: listed by ConnectomeDB2025; inferred from the human pair; PMID 21856167